Organism: Confluentibacter flavum. Proteins placed by automatic annotation (unreviewed entries).

Sub-pathway: GDP-L-fucose from GDP-alpha-D-mannose
Step 2 of 2: GDP-L-fucose synthase (EC 1.1.1.271). Genes: fcl (CSW08_06740, A0A2N3HLP0)
  GDP-beta-L-fucose + NADP(+) = GDP-4-dehydro-alpha-D-rhamnose + NADPH + H(+) [RHEA:18885]

Pathway: GDP-L-fucose biosynthesis via de novo pathway (nucleotide-sugar biosynthesis) in Confluentibacter flavum.
